Pathway: Fructose and mannose metabolism - Ictalurus punctatus (channel catfish)
KEGG pathway ipu00051
Organism: Ictalurus punctatus (channel catfish) (Eukaryotes > Animals > Fishes > Siluriformes)
Projected from a reference pathway through KEGG orthologs, so not all of it need apply to this organism.
Class: Metabolism > Carbohydrate metabolism

GDP-Man biosynthesis, Man => GDP-Man (module M01015, complete in this genome):
(1) D-Mannose => D-Mannose 6-phosphate. ATP + D-Mannose <=> ADP + D-Mannose 6-phosphate (R01326, EC 2.7.1.1). Catalysed by hexokinase: hk2 (108255852), hk1 (108263365), hkdc1 (108263366).
(2) D-Mannose 6-phosphate <=> D-Mannose 1-phosphate (R01818, EC 5.4.2.8). Catalysed by phosphomannomutase: pmm2 (100528607), pmm1 (108272846).
(3) D-Mannose 1-phosphate => GDP-mannose. GTP + D-Mannose 1-phosphate <=> Diphosphate + GDP-mannose (R00885, EC 2.7.7.13). Catalysed by mannose-1-phosphate guanylyltransferase: gmppb (108255040), gmppaa (108266472), gmppab (108273364).

GDP-L-Fuc biosynthesis, GDP-Man => GDP-L-Fuc (module M01016, complete in this genome):
(1) GDP-mannose => GDP-4-dehydro-6-deoxy-D-mannose. GDP-mannose <=> GDP-4-dehydro-6-deoxy-D-mannose + H2O (R00888, EC 4.2.1.47). Catalysed by GDPmannose 4,6-dehydratase: gmds (108257898).
(2) GDP-4-dehydro-6-deoxy-D-mannose => GDP-L-fucose. GDP-L-fucose + NADP+ <=> GDP-4-dehydro-6-deoxy-D-mannose + NADPH + H+ (R05692, EC 1.1.1.271). Catalysed by GDP-L-fucose synthase: 108258365, 108258558.

Further reactions:
D-Fructose 6-phosphate <=> D-Mannose 6-phosphate. D-Mannose 6-phosphate <=> D-Fructose 6-phosphate (R00772, EC 5.3.1.8). Catalysed by mannose-6-phosphate isomerase: mpi (108275405).
D-Fructose => D-Fructose 6-phosphate. ATP + D-Fructose <=> ADP + D-Fructose 6-phosphate (R00760, EC 2.7.1.1). Catalysed by hexokinase: hk2, hk1, hkdc1.
D-Fructose 6-phosphate => D-Fructose 1,6-bisphosphate. ATP + D-Fructose 6-phosphate <=> ADP + D-Fructose 1,6-bisphosphate (R00756, EC 2.7.1.11). Catalysed by 6-phosphofructokinase 1: pfkpa (100304860), pfkla (108266791), pfklb (108271376), pfkmb (108271743), pfkma (108276103).
D-Fructose 1,6-bisphosphate => D-Fructose 6-phosphate. D-Fructose 1,6-bisphosphate + H2O <=> D-Fructose 6-phosphate + Orthophosphate (R00762, EC 3.1.3.11). Catalysed by fructose-1,6-bisphosphatase I: fbp1a (100528384), fbp2 (108255669), 108255972.
D-Fructose 1,6-bisphosphate <=> D-Glyceraldehyde 3-phosphate. D-Fructose 1,6-bisphosphate <=> Glycerone phosphate + D-Glyceraldehyde 3-phosphate (R01068, EC 4.1.2.13). Catalysed by fructose-bisphosphate aldolase, class I: aldoab (100304499), aldocb (100528325), aldob (108269036), aldoca (108277446).
D-Glyceraldehyde 3-phosphate <=> Glycerone phosphate (R01015, EC 5.3.1.1). Catalysed by triosephosphate isomerase (TIM): tpi1b (100528108).
beta-D-Fructose 2,6-bisphosphate => D-Fructose 6-phosphate. beta-D-Fructose 2,6-bisphosphate + H2O <=> D-Fructose 6-phosphate + Orthophosphate (R00763, EC 3.1.3.46). Catalysed by 6-phosphofructo-2-kinase / fructose-2,6-biphosphatase 3: pfkfb3 (108279847); fructose-2,6-bisphosphatase: tigara (100528637), tigarb (108279708); 6-phosphofructo-2-kinase / fructose-2,6-biphosphatase 1: 108276060, pfkfb1 (108276267); 6-phosphofructo-2-kinase / fructose-2,6-biphosphatase 2: pfkfb2b (108255158), pfkfb2a (108276158); 6-phosphofructo-2-kinase / fructose-2,6-biphosphatase 4: pfkfb4b (100304664), pfkfb4a (108254777).
D-Fructose => D-Fructose 1-phosphate. ATP + D-Fructose <=> ADP + D-Fructose 1-phosphate (R00866, EC 2.7.1.3). Catalysed by ketohexokinase: khk (108269966).
D-Fructose 1-phosphate <=> Glycerone phosphate + D-Glyceraldehyde (R02568, EC 4.1.2.13). Catalysed by fructose-bisphosphate aldolase, class I: aldoab, aldocb, aldob, aldoca.
D-Glyceraldehyde => D-Glyceraldehyde 3-phosphate. ATP + D-Glyceraldehyde <=> ADP + D-Glyceraldehyde 3-phosphate (R01059, EC 2.7.1.28). Catalysed by triose/dihydroxyacetone kinase / FAD-AMP lyase (cyclizing): tkfc (108267727).
beta-D-Fructose 2,6-bisphosphate => beta-D-Fructose 6-phosphate. beta-D-Fructose 2,6-bisphosphate + H2O <=> beta-D-Fructose 6-phosphate + Orthophosphate (R02731, EC 3.1.3.46). Catalysed by 6-phosphofructo-2-kinase / fructose-2,6-biphosphatase 3: pfkfb3; fructose-2,6-bisphosphatase: tigara, tigarb.
D-Sorbitol <=> D-Fructose. D-Sorbitol + NAD+ <=> D-Fructose + NADH + H+ (R00875, EC 1.1.1.14). Catalysed by L-iditol 2-dehydrogenase: sord (100528674).
D-Sorbitol <=> alpha-D-Glucose. D-Sorbitol + NADP+ <=> alpha-D-Glucose + NADPH + H+ (R01787, EC 1.1.1.21). Catalysed by aldehyde reductase: akr1b1.2 (100528852).
alpha-D-Glucose <=> D-Fructose (R00878, EC 5.3.1.5). Catalysed by xylose isomerase: 108256333.
L-Fucose => L-Fucose 1-phosphate. ATP + L-Fucose <=> ADP + L-Fucose 1-phosphate (R03161, EC 2.7.1.52). Catalysed by fucokinase: 108274775, 108274777.
L-Fucose 1-phosphate <=> GDP-L-fucose. GTP + L-Fucose 1-phosphate <=> Diphosphate + GDP-L-fucose (R01951, EC 2.7.7.30). Catalysed by fucose-1-phosphate guanylyltransferase: fpgt (108266010).
L-Fucose => L-Fucono-1,5-lactone. L-Fucose + NAD+ <=> L-Fucono-1,5-lactone + NADH + H+ (R08926, EC 1.1.1.122). Catalysed by D-threo-aldose 1-dehydrogenase: hsd17b14 (108278811).
L-Fuconate => 2-Dehydro-3-deoxy-L-fuconate. L-Fuconate <=> 2-Dehydro-3-deoxy-L-fuconate + H2O (R03688, EC 4.2.1.68). Catalysed by L-fuconate dehydratase: enosf1 (108268180).
alpha-L-Fucopyranose <=> beta-L-Fucopyranose (R10764, EC 5.1.3.29). Catalysed by L-fucose mutarotase: fuom (108263738).

Modules complete in this genome:
GDP-L-Fuc biosynthesis, GDP-Man => GDP-L-Fuc (M01016)
GDP-Man biosynthesis, Man => GDP-Man (M01015)
GDP-Man biosynthesis, Fru-6P => GDP-Man (M01000)
